Organism: Tauraco erythrolophus. Proteins placed by automatic annotation (unreviewed entries).

Member: gluconokinase (EC 2.7.1.12). Genes: N340_00269 (A0A093CQH6)
  D-gluconate + ATP = 6-phospho-D-gluconate + ADP + H(+) [RHEA:19433]

Pathway: D-gluconate degradation (carbohydrate acid metabolism) in Tauraco erythrolophus.
